One subsystem of Path2Models BMID000000142770, a genome-scale metabolic model of Francisella cf. novicida (strain Fx1): 2 reactions and 3 genes.
The model assigns no subsystems; reactions are grouped by the KEGG pathway of their KEGG reaction, so a group may be only a fragment of its pathway. Arrows are two-way because the pipeline did not curate directions.

reaction | equation | compartment | EC | gene rule | PMID
L-Phenylalanine:2-oxoglutarate aminotransferase | 2-oxoglutarate + L-phenylalanine <=> keto-phenylpyruvate + L-glutamate | intracellular | 2.6.1.1, 2.6.1.24, 2.6.1.42, 2.6.1.5, 2.6.1.57, 2.6.1.58, 2.6.1.60, 2.6.1.7, 2.6.1.9 | FNFX1_0403 or FNFX1_1192 or FNFX1_1761 | -
L-phenylalanine:pyruvate aminotransferase | pyruvate + L-phenylalanine <=> keto-phenylpyruvate + L-alanine zwitterion | intracellular | 2.6.1.58 | FNFX1_0403 or FNFX1_1192 or FNFX1_1761 | -

Genes: FNFX1_0403, FNFX1_1192, FNFX1_1761

Subsystem: Tropane, piperidine and pyridine alkaloid biosynthesis